7,8-dihydroneopterin triphosphate biosynthesis in Streptomyces kanamyceticus

Class: Cofactor biosynthesis. Proteins placed by automatic annotation (unreviewed entries).

Sub-pathway: 7,8-dihydroneopterin triphosphate from GTP
Step 1 of 1: GTP cyclohydrolase I (EC 3.5.4.16). Genes: folE (CP970_19170, A0A5J6GFT1)
  GTP + H2O = 7,8-dihydroneopterin 3'-triphosphate + formate + H(+) [RHEA:17473]
